Other glycan degradation - Anaerocellum diazotrophicum
KEGG pathway cdia00511
Organism: Anaerocellum diazotrophicum (Prokaryotes > Bacteria > other Bacillota > Caldicellulosiruptor)
The steps and any description are KEGG's general ones. This genome's genes are matched to them by orthology.
Only part of this genome's gene assignments is listed here.
Class: Metabolism > Glycan biosynthesis and metabolism

[Genes]
- lacZ_1 (CaldiYA01_01380): beta-galactosidase [K01190; EC 3.2.1.23]
- lacZ_2 (CaldiYA01_01540): beta-galactosidase [K01190; EC 3.2.1.23]
- CaldiYA01_16150: beta-galactosidase [K01190; EC 3.2.1.23]
- CaldiYA01_20450: beta-galactosidase [K01190; EC 3.2.1.23]
- CaldiYA01_21680: beta-mannosidase [K01192; EC 3.2.1.25]
- srfJ (CaldiYA01_00800): glycosyl hydrolase [K01201; EC 3.2.1.45]
- CaldiYA01_05240: alpha-L-fucosidase [K01206; EC 3.2.1.51]
- CaldiYA01_00690: N-acetyl-beta-hexosaminidase [K12373; EC 3.2.1.52]
- CaldiYA01_04990: hypothetical protein [K15923; EC 3.2.1.51]
